16bestgem Chordaria linearis: monoacylglycerol metabolism (yeast)
Organism: Chordaria linearis
4 reactions and 30 genes.

1. RXN-15088
   2-oleoylglycerol + H2O -> oleate + H+ + glycerol  (cytosol)
   Genes: (C_linearis_contig28_7259_1) or (C_linearis_contig53_12293_1) or (C_linearis_contig30_8142_1) or (C_linearis_contig2_4955_1) or (C_linearis_contig32_8550_1) or (C_linearis_contig35_9034_1) or (C_linearis_contig2_4904_1) or (C_linearis_contig76_15159_1) or (C_linearis_contig9_16550_1) or (C_linearis_contig2_4955_1 and C_linearis_contig32_8550_1) or (C_linearis_contig15_3291_1) or (C_linearis_contig36_9095_1 and C_linearis_contig53_12293_1) or (C_linearis_contig2_4906_1) or (C_linearis_contig36_9095_1) or (C_linearis_contig23_5945_1) or (C_linearis_contig22_5556_1) or (C_linearis_contig4_9968_1) or (C_linearis_contig96_17033_1) or (C_linearis_contig1_353_1) or (C_linearis_contig25_6386_1) or (C_linearis_contig17_3877_1 and C_linearis_contig17_3876_1)

2. RXN-15089
   1-oleoyl-sn-glycerol + H2O -> glycerol + oleate + H+  (cytosol)
   Genes: (C_linearis_contig2_4904_1) or (C_linearis_contig35_9034_1) or (C_linearis_contig2_4955_1) or (C_linearis_contig28_7259_1) or (C_linearis_contig30_8142_1) or (C_linearis_contig53_12293_1) or (C_linearis_contig32_8550_1) or (C_linearis_contig76_15159_1) or (C_linearis_contig2_4955_1 and C_linearis_contig32_8550_1) or (C_linearis_contig9_16550_1) or (C_linearis_contig36_9095_1 and C_linearis_contig53_12293_1) or (C_linearis_contig2_4906_1) or (C_linearis_contig15_3291_1) or (C_linearis_contig36_9095_1) or (C_linearis_contig23_5945_1) or (C_linearis_contig22_5556_1) or (C_linearis_contig4_9968_1) or (C_linearis_contig96_17033_1) or (C_linearis_contig1_353_1) or (C_linearis_contig25_6386_1) or (C_linearis_contig17_3877_1 and C_linearis_contig17_3876_1)

3. 2-monoacylglycerol acyltransferase
   2-oleoylglycerol + oleoyl-CoA -> 1,2-dioleoylglycerol + coenzyme A  (cytosol)
   Genes: (C_linearis_contig27_6710_1) or (C_linearis_contig56_12541_1) or (C_linearis_contig6_13017_1) or (C_linearis_contig30_8024_1) or (C_linearis_contig9_16593_1) or (C_linearis_contig86_16210_1) or (C_linearis_contig91_16795_1) or (C_linearis_contig91_16795_1 and C_linearis_contig30_8024_1) or (C_linearis_contig27_6744_1)

4. diacylglycerol kinase
   2-oleoylglycerol + CTP -> 1-oleoyl-sn-glycerol 3-phosphate + CDP + H+  (cytosol)
   Genes: (C_linearis_contig8_15605_1) or (C_linearis_contig15_3160_1)